# A6J972
Organism: Rattus norvegicus (translated from human by orthology)
Evidence: text mining, prediction, high-throughput screens or automatic expansion of pathway diagrams; not curated as such by hand
Identifier: A6J972

Text-mined or predicted regulation:
1. Transcription factors without a cited paper, each regulates transcription of A6J972: Gata2, Gata3 [PAZAR, DoRothEA confidence D]